Pathway: Bacterial secretion system - Bartonella harrusi
KEGG pathway bhar03070
Organism: Bartonella harrusi (Prokaryotes > Bacteria > Alphaproteobacteria > Bartonella)
Projected from a reference pathway through KEGG orthologs, so not all of it need apply to this organism.
Only part of this genome's gene assignments is listed here.
Class: Environmental Information Processing > Membrane transport

[Genes]
- secA (NMK50_00610): preprotein translocase subunit SecA [K03070; EC 7.4.2.8]
- secB (NMK50_10315): preprotein translocase subunit SecB [K03071]
- secE (NMK50_02030): preprotein translocase subunit SecE [K03073]
- secG (NMK50_01850): preprotein translocase subunit SecG [K03075]
- secY (NMK50_02965): preprotein translocase subunit SecY [K03076]
- ffh (NMK50_09465): signal recognition particle subunit SRP54 [K03106; EC 3.6.5.4]
- ftsY (NMK50_09760): fused signal recognition particle receptor [K03110]
- tatA (NMK50_04365): sec-independent protein translocase protein TatA [K03116]
- tatC (NMK50_04375): sec-independent protein translocase protein TatC [K03118]
- virB10 (NMK50_07635): type IV secretion system protein VirB10 [K03195]
- virB10 (NMK50_09325): type IV secretion system protein VirB10 [K03195]
- virB11 (NMK50_07640): type IV secretion system protein VirB11 [K03196; EC 7.4.2.8]
- virB11 (NMK50_09330): type IV secretion system protein VirB11 [K03196; EC 7.4.2.8]
- virB9 (NMK50_07630): type IV secretion system protein VirB9 [K03204]
- virB9 (NMK50_09320): type IV secretion system protein VirB9 [K03204]
- traG (NMK50_07660): type IV secretion system protein VirD4 [K03205; EC 7.4.2.8]
- yajC (NMK50_04395): preprotein translocase subunit YajC [K03210]
- yidC (NMK50_06005): YidC/Oxa1 family membrane protein insertase [K03217]
- NMK50_05635: peptidase domain-containing ABC transporter [K11004]
- secD (NMK50_04985): SecD/SecF fusion protein [K12257]
